Pathway: RNA polymerase - Allosphingosinicella flava
KEGG pathway sflv03020
Organism: Allosphingosinicella flava (Prokaryotes > Bacteria > Alphaproteobacteria > Allosphingosinicella)
The steps and any description are KEGG's general ones. This genome's genes are matched to them by orthology.
Class: Genetic Information Processing > Transcription

## Genes
* rpoB (IC614_00545): DNA-directed RNA polymerase subunit beta [K03043; EC 2.7.7.6]
* rpoC (IC614_00540): DNA-directed RNA polymerase subunit beta' [K03046; EC 2.7.7.6]
* IC614_06850: DNA-directed RNA polymerase subunit alpha [K03040; EC 2.7.7.6]
* IC614_10270: DNA-directed RNA polymerase subunit omega [K03060; EC 2.7.7.6]
